GMP biosynthesis in Haloferax elongans ATCC BAA-1513

Class: Purine metabolism. Proteins placed by automatic annotation (unreviewed entries).

Sub-pathway: GMP from XMP (L-Gln route)
Step 1 of 1: GMP synthase (glutamine-hydrolyzing) (EC 6.3.5.2). Genes: guaAB (C453_14588, M0HCQ3), guaAA (C453_05449, M0HS92)
  XMP + L-glutamine + ATP + H2O = GMP + L-glutamate + AMP + diphosphate + 2 H(+) [RHEA:11680]
